Organism: Caenorhabditis elegans

Inferred computationally, by protein orthology, from the curated human pathway; names of forms and residue numbers follow that pathway's proteins.

Steps (the source gives no order):

Step 1. AKT can phosphorylate RSK
Equation: 2 ATP + Homologues of RPS6KB2 -> 2 ADP + Homologues of p-S15,S356-RPS6KB2
Takes place in: nucleoplasm
Catalysed by: Active AKT, protein serine/threonine kinase activity (EC 2.7.11.-)
Where:
  Homologues of RPS6KB2 = any of RPS6KB2 (R04A9.7), RPS6KB2 (rsks-1)
  Homologues of p-S15,S356-RPS6KB2 = any of p-S15,S356-RPS6KB2 (R04A9.7), p-S15,S356-RPS6KB2 (rsks-1)
  p-S15,S356-RPS6KB2 (R04A9.7): with O-phospho-L-serine at 15, O-phospho-L-serine at 356
  p-S15,S356-RPS6KB2 (rsks-1): with O-phospho-L-serine at 15, O-phospho-L-serine at 356
  Active AKT = any of Homologues of p-T308,S473-AKT1, p-T309,S474-AKT2 (akt-1), Homologues of p-T305,S472-AKT3
  Homologues of p-T308,S473-AKT1 = any of p-T308,S473-AKT1 (akt-1), p-T308,S473-AKT1 (akt-2)
  p-T308,S473-AKT1 (akt-1): with O-phospho-L-threonine at 308, O-phospho-L-serine at 473
  p-T308,S473-AKT1 (akt-2): with O-phospho-L-threonine at 308, O-phospho-L-serine at 473
  p-T309,S474-AKT2 (akt-1): with O-phospho-L-threonine at 309, O-phospho-L-serine at 474
  Homologues of p-T305,S472-AKT3 = any of p-T305,S472-AKT3 (akt-1), p-T305,S472-AKT3 (akt-2)
  p-T305,S472-AKT3 (akt-1): with O-phospho-L-threonine at 305, O-phospho-L-serine at 472
  p-T305,S472-AKT3 (akt-2): with O-phospho-L-threonine at 305, O-phospho-L-serine at 472
PMID: 10490848

Step 2. AKT phosphorylates CREB1
Equation: ATP + crh-1 -> ADP + phospho-crh-1 {O-phospho-L-serine at 133}
Takes place in: nucleoplasm
Catalysed by: Active AKT, protein serine/threonine kinase activity (EC 2.7.11.-)
PMID: 9829964

Step 3. AKT can phosphorylate NR4A1 (NUR77)
Equation: ATP + nhr-6 -> ADP + phospho-nhr-6
Takes place in: nucleoplasm
Catalysed by: Active AKT, protein serine/threonine kinase activity (EC 2.7.11.-)
Where:
  phospho-nhr-6: with O-phospho-L-serine at 351
PMID: 11274386

Step 4. AKT phosphorylates FOXO transcription factors
Equation: 3 ATP + daf-16(1-655) -> phospho-daf-16(1-655) {O-phospho-L-threonine at 24, O-phospho-L-serine at 256, O-phospho-L-serine at 319} + 3 ADP
Takes place in: nucleoplasm
Catalysed by: Active AKT, protein serine/threonine kinase activity (EC 2.7.11.-)
PMID: 10102273, 28866049, 12857750, 15987244, 10358075
Leads on, in another pathway, to: AKT-phosphorylated FOXO1,FOXO3,FOXO4 translocate to the cytosol

Members (7): R04A9.7, akt-1, akt-2, crh-1, daf-16, nhr-6, rsks-1

These steps make up the pathway: AKT phosphorylates targets in the nucleus
Reactome R-CEL-198693; GO: phosphatidylinositol 3-kinase/protein kinase B signal transduction (GO:0043491)

Parent pathway: PI3K/AKT Signaling